A KEGG organism pathway
Organism: Phragmites australis (common reed) (Eukaryotes > Plants > Monocots > Grass family)
Genes are placed on KEGG's reference pathway by orthology. The organism may not use every step.

Genes:
- 133896780: ATPase GET3A-like [K01551; EC 7.3.2.7, 7.3.-.-]
- 133901213: ATPase GET3A-like [K01551; EC 7.3.2.7, 7.3.-.-]
- 133914855: uncharacterized protein LOC133914855 [K01551; EC 7.3.2.7, 7.3.-.-]
- 133919787: ATPase GET3B-like [K01551; EC 7.3.2.7, 7.3.-.-]
- 133921246: ATPase GET3B-like [K01551; EC 7.3.2.7, 7.3.-.-]
- 133924353: ATPase GET3B-like [K01551; EC 7.3.2.7, 7.3.-.-]
- 133900134: protein translocase subunit SECA2, chloroplastic [K03070; EC 7.4.2.8]
- 133911325: protein translocase subunit SECA1, chloroplastic [K03070; EC 7.4.2.8]
- 133888338: probable thylakoidal processing peptidase 2, chloroplastic [K03100; EC 3.4.21.89]
- 133897213: thylakoidal processing peptidase 1, chloroplastic-like [K03100; EC 3.4.21.89]
- 133902198: probable thylakoidal processing peptidase 2, chloroplastic [K03100; EC 3.4.21.89]
- 133913386: uncharacterized protein LOC133913386 isoform X1 [K03100; EC 3.4.21.89]
- 133915330: uncharacterized protein LOC133915330 [K03100; EC 3.4.21.89]
- 133922304: chloroplast processing peptidase [K03100; EC 3.4.21.89]
- 133886879: signal recognition particle subunit SRP54, chloroplastic-like [K03106; EC 3.6.5.4]
- 133900849: signal recognition particle subunit SRP54, chloroplastic-like [K03106; EC 3.6.5.4]
- 133900850: signal recognition particle subunit SRP54, chloroplastic-like [K03106; EC 3.6.5.4]
- 133908855: signal recognition particle subunit SRP54 2 [K03106; EC 3.6.5.4]
- 133921764: signal recognition particle subunit SRP54 2 [K03106; EC 3.6.5.4]
- 133928153: signal recognition particle subunit SRP54 2-like [K03106; EC 3.6.5.4]
- 133928986: fused signal recognition particle receptor [K03110]
- 133903280: mitochondrial inner membrane protein OXA1-like [K03217]
- 133927146: protein transport protein Sec61 subunit gamma-like [K07342]
- 133906681: protein transport protein Sec61 subunit beta-like [K09481]
- 133886435: heat shock 70 kDa protein BIP4-like [K09490; EC 5.6.1.10]
- 133886436: heat shock 70 kDa protein BIP5-like [K09490; EC 5.6.1.10]
- 133904385: luminal-binding protein 5-like [K09490; EC 5.6.1.10]
- 133914168: heat shock 70 kDa protein BIP2 [K09490; EC 5.6.1.10]
- 133918216: luminal-binding protein 2 [K09490; EC 5.6.1.10]
- 133922838: heat shock 70 kDa protein BIP1 [K09490; EC 5.6.1.10]
- 133898512: LOW QUALITY PROTEIN: preprotein translocase subunit SECY, chloroplastic-like [K10956]
- 133895936: signal recognition particle receptor subunit beta [K12272]
- 133906802: signal peptidase complex subunit 1-like [K12946; EC 3.4.-.-]
- 133901756: signal peptidase complex subunit 3B-like [K12948; EC 3.4.-.-]
- 133885652: uncharacterized protein LOC133885652 [K13280; EC 3.4.21.89]
- 133929778: uncharacterized protein LOC133929778 [K13280; EC 3.4.21.89]

The pathway described above: Protein export - Phragmites australis (common reed)
KEGG pathway paua03060
Class: Genetic Information Processing > Folding, sorting and degradation

The protein export is the active transport of proteins from the cytoplasm to the exterior of the cell, or to the periplasmic compartment in Gram-negative bacteria. The sec dependent pathway is the general protein export system that transports newly synthesized proteins into or across the cell membrane. The translocation channel is formed from a conserved trimeric membrane protein complex, called the Sec61/SecY complex. The twin-arginine translocation (Tat) pathway is another protein transport system that transports folded proteins in bacteria, archaea, and chloroplasts. Many Tat systems comprise three functionally different membrane proteins, TatA, TatB, and TatC, but TatA and TatE seem to have overlapping functions, with TatA having by far the more important role.
